Path2Models BMID000000142784: genome-scale metabolic model of Leishmania mexicana (strain MHOM/GT/2001/U1103)
Generated automatically from KEGG and MetaCyc with the SuBliMinaL Toolbox for the Path2Models project (PMID 24180668). The file also holds 714 placeholder transport steps without genes, one for each metabolite, which are not listed.

The model has 615 reactions, 1370 metabolites and 400 genes. Metabolites by compartment: intracellular 669, extracellular 668, biomass 33.
The model assigns no subsystems; reactions are grouped by the KEGG pathway of their KEGG reaction, so a group may be only a fragment of its pathway. Arrows are two-way because the pipeline did not curate directions.

Subsystems (reactions, genes):
- Purine metabolism: 47, 63
- Fatty acid biosynthesis: 35, 16
- Pyrimidine metabolism: 35, 48
- Glycolysis / Gluconeogenesis: 33, 42
- Arginine and proline metabolism: 30, 18
- Cysteine and methionine metabolism: 30, 24
- Valine, leucine and isoleucine degradation: 28, 29
- Citrate cycle (TCA cycle): 25, 30
- Pyruvate metabolism: 23, 32
- Alanine, aspartate and glutamate metabolism: 23, 17
- Aminoacyl-tRNA biosynthesis: 23, 27
- Amino sugar and nucleotide sugar metabolism: 22, 21
- Carbon fixation pathways in prokaryotes: 21, 38
- Pentose phosphate pathway: 19, 19
- Carbon fixation in photosynthetic organisms: 18, 24
- Glutathione metabolism: 18, 15
- Glycerophospholipid metabolism: 18, 15
- Glycine, serine and threonine metabolism: 17, 21
- Fatty acid elongation: 17, 13
- Fatty acid degradation: 17, 12
- Steroid biosynthesis: 17, 10
- Reactions with no subsystem: 16, 23
- One carbon pool by folate: 16, 10
- N-Glycan biosynthesis: 16, 16
- Methane metabolism: 14, 29
- Fructose and mannose metabolism: 13, 11
- Inositol phosphate metabolism: 13, 13
- Glyoxylate and dicarboxylate metabolism: 13, 19
- Galactose metabolism: 12, 11
- Propanoate metabolism: 12, 14
- Folate biosynthesis: 12, 4
- Terpenoid backbone biosynthesis: 11, 11
- Biosynthesis of unsaturated fatty acids: 10, 15
- Butanoate metabolism: 9, 15
- Ubiquinone and other terpenoid-quinone biosynthesis: 9, 6
- Various types of N-glycan biosynthesis: 9, 10
- Starch and sucrose metabolism: 8, 9
- Phenylalanine, tyrosine and tryptophan biosynthesis: 8, 4
- Porphyrin and chlorophyll metabolism: 8, 6
- Valine, leucine and isoleucine biosynthesis: 7, 2
- Pantothenate and CoA biosynthesis: 7, 6
- Glycerolipid metabolism: 7, 6
- Vitamin B6 metabolism: 7, 2
- Nicotinate and nicotinamide metabolism: 7, 4
- Tryptophan metabolism: 6, 5
- Tyrosine metabolism: 6, 5
- Nitrogen metabolism: 6, 4
- Phenylalanine metabolism: 6, 5
- Biotin metabolism: 6, 3
- Lipoic acid metabolism: 6, 3
- Pentose and glucuronate interconversions: 5, 4
- beta-Alanine metabolism: 5, 5
- Selenocompound metabolism: 5, 7
- Streptomycin biosynthesis: 5, 7
- Lysine degradation: 4, 5
- Glycosylphosphatidylinositol(GPI)-anchor biosynthesis: 4, 7
- Ether lipid metabolism: 4, 3
- Sphingolipid metabolism: 4, 6
- Steroid hormone biosynthesis: 4, 1
- Cyanoamino acid metabolism: 3, 7
- D-Glutamine and D-glutamate metabolism: 3, 3
- Lysine biosynthesis: 3, 2
- Glucosinolate biosynthesis: 3, 2
- Arachidonic acid metabolism: 3, 2
- Riboflavin metabolism: 3, 2
- Sesquiterpenoid and triterpenoid biosynthesis: 3, 2
- Isoquinoline alkaloid biosynthesis: 2, 3
- Taurine and hypotaurine metabolism: 2, 3
- Sulfur metabolism: 2, 2
- Tropane, piperidine and pyridine alkaloid biosynthesis: 2, 3
- Benzoate degradation: 1, 1
- Aminobenzoate degradation: 1, 1
- Novobiocin biosynthesis: 1, 3
- Synthesis and degradation of ketone bodies: 1, 3
- Ascorbate and aldarate metabolism: 1, 1
- Butirosin and neomycin biosynthesis: 1, 3
- Tetracycline biosynthesis: 1, 1
- Aflatoxin biosynthesis: 1, 1
- Polyketide sugar unit biosynthesis: 1, 1
- Biosynthesis of vancomycin group antibiotics: 1, 1
- Phosphonate and phosphinate metabolism: 1, 1
- Zeatin biosynthesis: 1, 1
- Caprolactam degradation: 1, 1
- Carotenoid biosynthesis: 1, 1
- Biosynthesis of ansamycins: 1, 1

Biomass reaction BIOMASS_REACTION: glycine + L-tyrosine zwitterion + L-aspartate(1-) + L-lysinium(1+) + L-threonine zwitterion + L-isoleucine zwitterion + L-leucine zwitterion + L-valine zwitterion + L-argininium(1+) + L-asparagine zwitterion + glutamate(1-) + L-glutamine zwitterion + L-proline + L-histidine zwitterion + L-alanine zwitterion + L-serine + L-cysteine zwitterion + L-methionine zwitterion + L-phenylalanine + L-tryptophan zwitterion + AMP + GMP(3-) + CMP + UMP(2-) + dAMP + dGMP(2-) + dCMP(2-) + dTMP + glycogen + ATP => ADP + phosphate + biomass